MapMan bin: Protein biosynthesis > mRNA quality control > NMD Nonsense-Mediated Decay > SMG1C protein kinase complex > kinase component SMG1
Species: Avicennia marina
Database: MapMan bin assignment (PLAZA 5.0)
Identifier: 17.3.2.2.1
Parent bin: Protein biosynthesis > mRNA quality control > NMD Nonsense-Mediated Decay > SMG1C protein kinase complex

Genes assigned to this bin (1):
- MSTRG.16776
